Nicotinate and nicotinamide metabolism - Citrobacter sedlakii
KEGG pathway csed00760
Organism: Citrobacter sedlakii (Prokaryotes > Bacteria > Enterobacteria > Citrobacter)
Genes are placed on KEGG's reference pathway by orthology. The organism may not use every step.
Class: Metabolism > Metabolism of cofactors and vitamins

NAD biosynthesis, aspartate => quinolinate => NAD (module M00115, complete in this genome)
(1) L-Aspartate => Iminoaspartate. L-Aspartate + Oxygen <=> Iminoaspartate + Hydrogen peroxide (R00481, EC 1.4.3.16). Catalysed by L-aspartate oxidase: nadB (JY391_05765).
(2) Iminoaspartate => Quinolinate. Quinolinate + 2 H2O + Orthophosphate <=> Iminoaspartate + Glycerone phosphate (R04292, EC 2.5.1.72). Catalysed by quinolinate synthase: nadA (JY391_14635).
(3) Quinolinate => Nicotinate D-ribonucleotide. Nicotinate D-ribonucleotide + Diphosphate + CO2 <=> Quinolinate + 5-Phospho-alpha-D-ribose 1-diphosphate (R03348, EC 2.4.2.19). Catalysed by nicotinate-nucleotide pyrophosphorylase (carboxylating): nadC (JY391_17795).
(4) Nicotinate D-ribonucleotide <=> Deamino-NAD+. ATP + Nicotinate D-ribonucleotide <=> Diphosphate + Deamino-NAD+ (R03005, EC 2.7.7.1, 2.7.7.18). Catalysed by nicotinate-nucleotide adenylyltransferase: nadD (JY391_15155); HTH-type transcriptional regulator, transcriptional repressor of NAD biosynthesis genes: nadR (JY391_03735).
(5) Deamino-NAD+ => NAD+. ATP + Deamino-NAD+ + Ammonia <=> AMP + Diphosphate + NAD+ (R00189, EC 6.3.1.5). Catalysed by NAD+ synthase: nadE (JY391_12275).

Further reactions
Succinate semialdehyde => Succinate. Succinate semialdehyde + NAD+ + H2O <=> Succinate + NADH + H+ (R00713, EC 1.2.1.16, 1.2.1.24). Catalysed by succinate-semialdehyde dehydrogenase / glutarate-semialdehyde dehydrogenase: JY391_02610, gabD (JY391_05200); succinate-semialdehyde dehydrogenase: sad (JY391_11335).
Succinate semialdehyde => Succinate. Succinate semialdehyde + NADP+ + H2O <=> Succinate + NADPH + H+ (R00714, EC 1.2.1.16, 1.2.1.79). Catalysed by succinate-semialdehyde dehydrogenase / glutarate-semialdehyde dehydrogenase: JY391_02610, gabD; succinate-semialdehyde dehydrogenase: sad.
Nicotinate D-ribonucleotide <=> Nicotinate. Nicotinate D-ribonucleotide + Diphosphate + ADP + Orthophosphate <=> Nicotinate + 5-Phospho-alpha-D-ribose 1-diphosphate + ATP + H2O + H+ (R01724, EC 6.3.4.21). Catalysed by nicotinate phosphoribosyltransferase: pncB (JY391_13545).
Nicotinate D-ribonucleotide => Nicotinate D-ribonucleoside. Nicotinate D-ribonucleotide + H2O <=> Nicotinate D-ribonucleoside + Orthophosphate (R03346, EC 3.1.3.5). Catalysed by 5'-nucleotidase: nagD (JY391_15030); 5'/3'-nucleotidase: surE (JY391_04695); 5'-nucleotidase / UDP-sugar diphosphatase: JY391_16230.
Nicotinate D-ribonucleoside <=> Nicotinate. Nicotinate D-ribonucleoside + Orthophosphate <=> Nicotinate + alpha-D-Ribose 1-phosphate + H+ (R02295, EC 2.4.2.1). Catalysed by purine-nucleoside phosphorylase: xapA (JY391_06965); purine-nucleoside phosphorylase: deoD (JY391_03710).
Deamino-NAD+ => Nicotinate D-ribonucleotide. Deamino-NAD+ + H2O <=> AMP + Nicotinate D-ribonucleotide (R03004, EC 3.6.1.22, 3.6.1.9). Catalysed by NAD+ diphosphatase: nudC (JY391_21080); nucleoside triphosphate diphosphatase: mazG (JY391_04590).
Nicotinamide => Nicotinate. Nicotinamide + H2O <=> Nicotinate + Ammonia (R01268, EC 3.5.1.19). Catalysed by nicotinamidase/pyrazinamidase: pncA (JY391_12400).
NAD+ => Nicotinamide D-ribonucleotide. NAD+ + H2O <=> AMP + Nicotinamide D-ribonucleotide (R00103, EC 3.6.1.22, 3.6.1.9). Catalysed by NAD+ diphosphatase: nudC; nucleoside triphosphate diphosphatase: mazG.
Nicotinamide D-ribonucleotide <=> NAD+. ATP + Nicotinamide D-ribonucleotide <=> Diphosphate + NAD+ (R00137, EC 2.7.7.1, 2.7.7.18). Catalysed by nicotinate-nucleotide adenylyltransferase: nadD; HTH-type transcriptional regulator, transcriptional repressor of NAD biosynthesis genes: nadR.
NAD+ => NADP+. ATP + NAD+ <=> ADP + NADP+ (R00104, EC 2.7.1.23). Catalysed by NAD+ kinase: nadK (JY391_05565).
NAD+ <=> NADP+. NADPH + NAD+ <=> NADP+ + NADH (R00112, EC 1.6.1.1). Catalysed by NAD(P) transhydrogenase: sthA (JY391_21265).
NAD+ => Nicotinamide. NAD+ + Histone N6-acetyl-L-lysine + H2O <=> Nicotinamide + Histone-L-lysine + O-Acetyl-ADP-ribose + H+ (R10633, EC 2.3.1.286). Catalysed by NAD-dependent protein deacetylase/lipoamidase: cobB (JY391_09940).
NAD+ => Nicotinamide. NAD+ + Protein N6-acetyl-L-lysine + H2O <=> Nicotinamide + Protein lysine + O-Acetyl-ADP-ribose + H+ (R10634, EC 2.3.1.286). Catalysed by NAD-dependent protein deacetylase/lipoamidase: cobB.
NAD+ <=> NADP+. NADPH + NAD+ + H+ <=> NADP+ + NADH + H+ (R13176, EC 7.1.1.1). Catalysed by proton-translocating NAD(P)+ transhydrogenase subunit alpha: pntA (JY391_11605); proton-translocating NAD(P)+ transhydrogenase subunit beta: pntB (JY391_11600).
Nicotinamide D-ribonucleotide => Nicotinate D-ribonucleotide. Nicotinamide D-ribonucleotide + H2O <=> Nicotinate D-ribonucleotide + Ammonia (R02322, EC 3.5.1.42). Catalysed by nicotinamide-nucleotide amidase: pncC (JY391_05020).
Nicotinamide D-ribonucleotide => Nicotinamide-beta-riboside. Nicotinamide D-ribonucleotide + H2O <=> Nicotinamide-beta-riboside + Orthophosphate (R02323, EC 3.1.3.5). Catalysed by 5'-nucleotidase: nagD; 5'/3'-nucleotidase: surE; 5'-nucleotidase / UDP-sugar diphosphatase: JY391_16230.
Nicotinamide-beta-riboside <=> Nicotinamide. Nicotinamide-beta-riboside + Orthophosphate <=> Nicotinamide + alpha-D-Ribose 1-phosphate (R02294, EC 2.4.2.1). Catalysed by purine-nucleoside phosphorylase: xapA; purine-nucleoside phosphorylase: deoD.
Nicotinamide-beta-riboside => Nicotinamide D-ribonucleotide. ATP + Nicotinamide-beta-riboside <=> ADP + Nicotinamide D-ribonucleotide (R02324, EC 2.7.1.22). Catalysed by HTH-type transcriptional regulator, transcriptional repressor of NAD biosynthesis genes: nadR.

Compounds on the reference map, across all species
NAD+; NADP+; Pyruvate; Succinate; L-Aspartate; Glycerone phosphate; Fumarate; Nicotinamide; Propanoate; Succinate semialdehyde; Nicotinate; 4-Aminobutanoate; Nicotinamide D-ribonucleotide; Nicotine; Deamino-NAD+; 2,3-Dimethylmaleate; 6-Hydroxynicotinate; (S)-6-Hydroxynicotine; 2,5-Dihydroxypyridine; Nicotinate D-ribonucleotide; 6-Hydroxypseudooxynicotine; Maleic acid; Maleamate; Methylitaconate; 1-Methylnicotinamide; 2-Methyleneglutarate; (R)-6-Hydroxynicotine; 2,6-Dihydroxypyridine; Nicotinamide-beta-riboside; 2,3,6-Trihydroxypyridine; (2R,3S)-2,3-Dimethylmalate; Quinolinate; 6-Oxo-1,4,5,6-tetrahydronicotinate; Nicotinurate; Iminoaspartate; Nicotinate D-ribonucleoside; N1-Methyl-2-pyridone-5-carboxamide; N1-Methyl-4-pyridone-5-carboxamide; 1-Methylpyrrolinium; 2,6-Dihydroxynicotinate; 2,6-Dihydroxypseudooxynicotine; 4-Methylaminobutyrate; 2,6-Dihydroxy-N-methylmyosmine; Blue pigment; 2-Formylglutarate; (R)-Nicotine; (S)-2-(Hydroxymethyl)glutarate; N-Formylmaleamic acid; 4-Oxo-1-(3-pyridyl)-1-butanone; 3-Succinoylpyridine; 6-Hydroxy-3-succinoylpyridine; Pseudooxynicotine; 3,3'-Bipyridine-2,2',5,5',6,6'-hexol; N-Methylmyosmine; 5-(6-Hydroxypyridin-3-yl)-1-methyl-3,4-dihydro-2H-pyrrol-1-ium

Modules complete in this genome
NAD biosynthesis, aspartate => quinolinate => NAD (M00115)

Related pathways
Citrate cycle (TCA cycle); Alanine, aspartate and glutamate metabolism; Tryptophan metabolism; Pyruvate metabolism; C5-Branched dibasic acid metabolism
